Guanine degradation in Mycolicibacterium poriferae

Class: Purine metabolism. Proteins placed by automatic annotation (unreviewed entries).

Other members. Genes: MPOR_09840 (A0A6N4V7H7)
